Xenobiotic tolerance in Nitrospiraceae bacterium
Subsystem of Nitrospiraceae bacterium isolate NOB01 (Dengtongchu/Genome-metabolic-model), a genome-scale metabolic model of Nitrospiraceae bacterium. It holds 9 reactions and 3 genes.
The model file names no subsystems; reactions are grouped by the subsystem or pathway that their identifiers have in BiGG, VMH, KEGG or MetaCyc, so a group may be only a fragment of its pathway.

1. TNT nitroreductase 4 Hydroxylamino 2 6 dinitrotoluene
   H+ + 2 Nicotinamide adenine dinucleotide phosphate - reduced + 2 4 6 Trinitrotoluene → 4 Hydroxylamino 2 6 dinitrotoluene + H2O + 2 Nicotinamide adenine dinucleotide phosphate  (cytosol)

2. 2 4 6 dinitrotoluene meisenheimer dihydrideTNT derived hydroxylamines condensation
   4 Hydroxylamino 2 6 dinitrotoluene + 2 4 6 trinitrotoluene Meisenheimer dihydride complex → N N bis 3 5 dinitrotolyl amine + H2O + Nitrite  (cytosol)
   Genes: none (spontaneous)

3. N N bis 3 5 dinitrotolyl  amine extrusion pump
   N N bis 3 5 dinitrotolyl amine [cytosol] + H+ [periplasm] → N N bis 3 5 dinitrotolyl amine [extracellular space] + H+ [cytosol]
   Genes: MEX5214972_1 and MEX5215767_1 and MEX5215794_1

4. TNT nitroreductase 2 Hydroxylamino 4 6 dinitrotoluene
   H+ + 2 Nicotinamide adenine dinucleotide phosphate - reduced + 2 4 6 Trinitrotoluene → 2 Hydroxylamino 4 6 dinitrotoluene + H2O + 2 Nicotinamide adenine dinucleotide phosphate  (cytosol)

5. 2 4 6 dinitrotoluene meisenheimer dihydrideTNT derived hydroxylamines condensation
   2 Hydroxylamino 4 6 dinitrotoluene + 2 4 6 trinitrotoluene Meisenheimer dihydride complex → N 2 methyl 3 5 dinitrophenyl 4 methyl 3 5 dinitroaniline + H2O + Nitrite  (cytosol)
   Genes: none (spontaneous)

6. N  2 methyl 3 5 dinitrophenyl  4 methyl 3 5 dinitroaniline extrusion pump
   N 2 methyl 3 5 dinitrophenyl 4 methyl 3 5 dinitroaniline [cytosol] + H+ [periplasm] → N 2 methyl 3 5 dinitrophenyl 4 methyl 3 5 dinitroaniline [extracellular space] + H+ [cytosol]
   Genes: MEX5214972_1 and MEX5215767_1 and MEX5215794_1

7. TNT nitroreductase Meisenheimer monohydride complex forming
   H+ + Nicotinamide adenine dinucleotide phosphate - reduced + 2 2 4 6 Trinitrotoluene → Nicotinamide adenine dinucleotide phosphate + 2 2 4 6 Trinitrotoluene Meisenheimer monohydride complex  (cytosol)

8. TNT nitroreductase Meisenheimer dihydride complex forming
   H+ + Nicotinamide adenine dinucleotide phosphate - reduced + 2 2 4 6 Trinitrotoluene Meisenheimer monohydride complex → Nicotinamide adenine dinucleotide phosphate + 2 2 4 6 trinitrotoluene Meisenheimer dihydride complex  (cytosol)

9. 2 4 6 trinitrotoluene extrusion pump
   H+ [periplasm] + 2 4 6 Trinitrotoluene [cytosol] → H+ [cytosol] + 2 4 6 Trinitrotoluene [extracellular space]
   Genes: MEX5214972_1 and MEX5215767_1 and MEX5215794_1